Organism: Vanilla planifolia
Source: MapMan bin assignment (PLAZA 5.0)

Genes assigned to this bin (1):
- HPP92_027579

MapMan bin: Coenzyme metabolism > chlorophyll metabolism > chlorophyll biosynthesis > de novo phytyl-diphosphate biosynthesis > geranylgeranyl reductase (CHLP)
Identifier: 7.13.1.8.1
Parent bin: Coenzyme metabolism > chlorophyll metabolism > chlorophyll biosynthesis > de novo phytyl-diphosphate biosynthesis
